Pathway: Glycosphingolipid biosynthesis - lacto and neolacto series - Lipotes vexillifer (Yangtze River dolphin)
KEGG pathway lve00601
Organism: Lipotes vexillifer (Yangtze River dolphin) (Eukaryotes > Animals > Mammals > Artiodactyla)
Derived from the reference map by orthology, which does not show that the pathway is active here.
Class: Metabolism > Glycan biosynthesis and metabolism

Glycosphingolipid biosynthesis, lacto-series, LacCer => Lc4Cer (module M00070, complete in this genome):
1) Lactosylceramide => Lc3Cer. UDP-N-acetyl-D-glucosamine + Lactosylceramide <=> UDP + Lc3Cer (R05971, EC 2.4.1.206). Catalysed by beta-1,3-N-acetylglucosaminyltransferase 5: B3GNT5 (103079181).
2) Lc3Cer => Lc4Cer. UDP-D-galactose + Lc3Cer <=> UDP + Lc4Cer (R06006, EC 2.4.1.86). Catalysed by beta-1,3-galactosyltransferase 5: B3GALT5 (103085491); beta-1,3-galactosyltransferase 1: B3GALT1 (103075987); beta-1,3-galactosyltransferase 2: B3GALT2 (103069039).

Further reactions:
- Lc3Cer => Paragloboside. UDP-D-galactose + Lc3Cer <=> UDP + Paragloboside (R05977, EC 2.4.1.275, 2.4.1.-). Catalysed by beta-1,4-galactosyltransferase 1: B4GALT1 (103086401); beta-1,4-galactosyltransferase 2: B4GALT2 (103086978); beta-1,4-galactosyltransferase 3: B4GALT3 (103083911); beta-1,4-galactosyltransferase 4: B4GALT4 (103084555).
- Lc4Cer => 3'-isoLM1. CMP-N-acetylneuraminate + Lc4Cer <=> CMP + 3'-isoLM1 (R06153, EC 2.4.3.6). Catalysed by N-acetyllactosaminide alpha-2,3-sialyltransferase (sialyltransferase 6): ST3GAL3 (103083644); beta-galactoside alpha-2,3-sialyltransferase (sialyltransferase 4C): ST3GAL4 (103079143).
- 3'-isoLM1 => Fuc-3'-isoLM1. GDP-L-fucose + 3'-isoLM1 <=> GDP + Fuc-3'-isoLM1 (R06165, EC 2.4.1.65). Catalysed by galactoside 3(4)-fucosyltransferase 3: FUT3 (103076464).
- Lc4Cer => Fuc-Lc4Cer. GDP-L-fucose + Lc4Cer <=> GDP + Fuc-Lc4Cer (R06155, EC 2.4.1.65). Catalysed by galactoside 3(4)-fucosyltransferase 3: FUT3.
- Lc4Cer => IV2Fuc-Lc4Cer. GDP-L-fucose + Lc4Cer <=> GDP + IV2Fuc-Lc4Cer (R06156, EC 2.4.1.69). Catalysed by galactoside 2-L-fucosyltransferase 1/2: FUT2 (103080875), FUT1 (103081703).
- IV2Fuc-Lc4Cer => IV2Fuc,III4Fuc-Lc4Cer. GDP-L-fucose + IV2Fuc-Lc4Cer <=> GDP + IV2Fuc,III4Fuc-Lc4Cer (R06163, EC 2.4.1.65). Catalysed by galactoside 3(4)-fucosyltransferase 3: FUT3.
- Type IA glycolipid => ALeb glycolipid. GDP-L-fucose + Type IA glycolipid <=> GDP + ALeb glycolipid (R06162, EC 2.4.1.65). Catalysed by galactoside 3(4)-fucosyltransferase 3: FUT3.
- Type IB glycolipid => BLeb glycolipid. GDP-L-fucose + Type IB glycolipid <=> GDP + BLeb glycolipid (R06164, EC 2.4.1.65). Catalysed by galactoside 3(4)-fucosyltransferase 3: FUT3.
- Lc4Cer => (Gal)3 (Glc)1 (GlcNAc)1 (Cer)1. UDP-D-galactose + Lc4Cer <=> UDP + G00038 (R06169, EC 2.4.1.87). Catalysed by N-acetyllactosaminide 3-alpha-galactosyltransferase: GGTA1 (103089836).
- (Gal)3 (Glc)1 (GlcNAc)1 (Cer)1 => Type IB glycolipid. GDP-L-fucose + G00038 <=> GDP + Type IB glycolipid (R06170, EC 2.4.1.69). Catalysed by galactoside 2-L-fucosyltransferase 1/2: FUT2, FUT1.
- Paragloboside => nLc5Cer. UDP-N-acetyl-D-glucosamine + Paragloboside <=> UDP + nLc5Cer (R05975, EC 2.4.1.149). Catalysed by N-acetyllactosaminide beta-1,3-N-acetylglucosaminyltransferase: B3GNT2 (103079240); beta-1,3-N-acetylglucosaminyltransferase 3: B3GNT3 (103080965); beta-1,3-N-acetylglucosaminyltransferase 4: B3GNT4 (103086312).
- nLc5Cer => nLc6Cer. UDP-D-galactose + nLc5Cer <=> UDP + nLc6Cer (R06033, EC 2.4.1.-). Catalysed by beta-1,4-galactosyltransferase 1: B4GALT1; beta-1,4-galactosyltransferase 3: B4GALT3; beta-1,4-galactosyltransferase 4: B4GALT4.
- nLc6Cer => nLc7Cer. UDP-N-acetyl-D-glucosamine + nLc6Cer <=> UDP + nLc7Cer (R05974, EC 2.4.1.149). Catalysed by N-acetyllactosaminide beta-1,3-N-acetylglucosaminyltransferase: B3GNT2; beta-1,3-N-acetylglucosaminyltransferase 3: B3GNT3.
- nLc6Cer => VI2Fuc-nLc6. GDP-L-fucose + nLc6Cer <=> GDP + VI2Fuc-nLc6 (R06035, EC 2.4.1.69). Catalysed by galactoside 2-L-fucosyltransferase 1/2: FUT2, FUT1.
- VI2Fuc-nLc6 => (Gal)3 (Glc)1 (GlcNAc)2 (LFuc)2 (Cer)1. GDP-L-fucose + VI2Fuc-nLc6 <=> GDP + G00081 (R06076, EC 2.4.1.152, 2.4.1.65). Catalysed by galactoside 3(4)-fucosyltransferase 3: FUT3; 4-galactosyl-N-acetylglucosaminide 3-alpha-L-fucosyltransferase: FUT9 (103076056); galactoside alpha-1,3-fucosyltransferase 4: FUT4 (103080362).
- (Gal)3 (Glc)1 (GlcNAc)2 (LFuc)2 (Cer)1 => Trifucosyl Lewis y. GDP-L-fucose + G00081 <=> GDP + Trifucosyl Lewis y (R06227, EC 2.4.1.152, 2.4.1.65, 2.4.1.-). Catalysed by galactoside 3(4)-fucosyltransferase 3: FUT3; 4-galactosyl-N-acetylglucosaminide 3-alpha-L-fucosyltransferase: FUT9; galactoside alpha-1,3-fucosyltransferase 4: FUT4.
- nLc6Cer => VI3NeuAc-nLc6Cer. CMP-N-acetylneuraminate + nLc6Cer <=> CMP + VI3NeuAc-nLc6Cer (R06037, EC 2.4.3.6). Catalysed by N-acetyllactosaminide alpha-2,3-sialyltransferase (sialyltransferase 10): ST3GAL6 (103078993).
- nLc6Cer => V3Fuc-nLc6Cer. GDP-L-fucose + nLc6Cer <=> GDP + V3Fuc-nLc6Cer (R06038, EC 2.4.1.152, 2.4.1.65, 2.4.1.-). Catalysed by galactoside 3(4)-fucosyltransferase 3: FUT3; 4-galactosyl-N-acetylglucosaminide 3-alpha-L-fucosyltransferase: FUT9; galactoside alpha-1,3-fucosyltransferase 4: FUT4.
- V3Fuc-nLc6Cer => V3Fuc,III3Fuc-nLc6Cer. GDP-L-fucose + V3Fuc-nLc6Cer <=> GDP + V3Fuc,III3Fuc-nLc6Cer (R06221, EC 2.4.1.152, 2.4.1.65, 2.4.1.-). Catalysed by galactoside 3(4)-fucosyltransferase 3: FUT3; 4-galactosyl-N-acetylglucosaminide 3-alpha-L-fucosyltransferase: FUT9; galactoside alpha-1,3-fucosyltransferase 4: FUT4.
- nLc6Cer => (Gal)3 (Glc)1 (GlcNAc)3 (Cer)1. UDP-N-acetyl-D-glucosamine + nLc6Cer <=> UDP + G00077 (R06189, EC 2.4.1.150). Catalysed by N-acetyllactosaminide beta-1,6-N-acetylglucosaminyltransferase: 103088671, 103088938, 103089209.
- nLc6Cer => III3Fuc-nLc6Cer. GDP-L-fucose + nLc6Cer <=> GDP + III3Fuc-nLc6Cer (R06230, EC 2.4.1.152, 2.4.1.65, 2.4.1.-). Catalysed by galactoside 3(4)-fucosyltransferase 3: FUT3; 4-galactosyl-N-acetylglucosaminide 3-alpha-L-fucosyltransferase: FUT9; galactoside alpha-1,3-fucosyltransferase 4: FUT4.
- Paragloboside => IV3Gala-nLc4-Cer. UDP-D-galactose + Paragloboside <=> UDP + IV3Gala-nLc4-Cer (R05978, EC 2.4.1.87). Catalysed by N-acetyllactosaminide 3-alpha-galactosyltransferase: GGTA1.
- IV3Gala-nLc4-Cer => Type II B antigen. GDP-L-fucose + IV3Gala-nLc4-Cer <=> GDP + Type II B antigen (R06027, EC 2.4.1.-). Catalysed by galactoside 2-L-fucosyltransferase 1/2: FUT2, FUT1.
- Type II B antigen => III3,IV2Fuca,IV3Gala-nLc4-Cer. Type II B antigen + GDP-L-fucose <=> III3,IV2Fuca,IV3Gala-nLc4-Cer + GDP (R13174, EC 2.4.1.65). Catalysed by galactoside 3(4)-fucosyltransferase 3: FUT3.
- Paragloboside => IV2Fuc-nLc4Cer. GDP-L-fucose + Paragloboside <=> GDP + IV2Fuc-nLc4Cer (R06024, EC 2.4.1.69). Catalysed by galactoside 2-L-fucosyltransferase 1/2: FUT2, FUT1.
- IV2Fuc-nLc4Cer => III3,IV2Fuc-nLc4Cer. GDP-L-fucose + IV2Fuc-nLc4Cer <=> GDP + III3,IV2Fuc-nLc4Cer (R06095, EC 2.4.1.152, 2.4.1.65, 2.4.1.-). Catalysed by galactoside 3(4)-fucosyltransferase 3: FUT3; 4-galactosyl-N-acetylglucosaminide 3-alpha-L-fucosyltransferase: FUT9; galactoside alpha-1,3-fucosyltransferase 4: FUT4.
- Type II A antigen => III3,IV2Fuca,IV3GalNAca-nLc4-Cer. Type II A antigen + GDP-L-fucose <=> III3,IV2Fuca,IV3GalNAca-nLc4-Cer + GDP (R13173, EC 2.4.1.65). Catalysed by galactoside 3(4)-fucosyltransferase 3: FUT3.
- Paragloboside => III3Fuc-nLc4Cer. GDP-L-fucose + Paragloboside <=> GDP + III3Fuc-nLc4Cer (R06025, EC 2.4.1.152, 2.4.1.65, 2.4.1.-). Catalysed by galactoside 3(4)-fucosyltransferase 3: FUT3; 4-galactosyl-N-acetylglucosaminide 3-alpha-L-fucosyltransferase: FUT9; galactoside alpha-1,3-fucosyltransferase 4: FUT4.
- Paragloboside => Sialyl-3-paragloboside. CMP-N-acetylneuraminate + Paragloboside <=> CMP + Sialyl-3-paragloboside (R06026, EC 2.4.3.6). Catalysed by N-acetyllactosaminide alpha-2,3-sialyltransferase (sialyltransferase 10): ST3GAL6.
- Sialyl-3-paragloboside => 3',8'-LD1. CMP-N-acetylneuraminate + Sialyl-3-paragloboside <=> CMP + 3',8'-LD1 (R06032, EC 2.4.3.8). Catalysed by alpha-N-acetylneuraminate alpha-2,8-sialyltransferase (sialyltransferase 8A): ST8SIA1 (103076775).
- Sialyl-3-paragloboside => IV3NeuAc,III3Fuc-nLc4Cer. GDP-L-fucose + Sialyl-3-paragloboside <=> GDP + IV3NeuAc,III3Fuc-nLc4Cer (R06075, EC 2.4.1.65, 2.4.1.-). Catalysed by galactoside 3(4)-fucosyltransferase 3: FUT3; galactoside alpha-1,3-fucosyltransferase 4: FUT4; galactoside alpha-1,3-fucosyltransferase 7: FUT7 (103087379).
- Sialyl-3-paragloboside => IV4GalNAcb-SPG ganglioside. Sialyl-3-paragloboside + UDP-N-acetyl-D-galactosamine <=> IV4GalNAcb-SPG ganglioside + UDP (R13169, EC 2.4.1.165). Catalysed by beta-1,4-N-acetylgalactosaminyltransferase 2: B4GALNT2 (103068562).
- Paragloboside => IV4Gala-nLc4-Cer. UDP-D-galactose + Paragloboside <=> UDP + IV4Gala-nLc4-Cer (R11375, EC 2.4.1.228). Catalysed by lactosylceramide 4-alpha-galactosyltransferase: A4GALT (103069366).
- Paragloboside => PX2. UDP-N-acetyl-D-galactosamine + Paragloboside <=> UDP + PX2 (R11378, EC 2.4.1.79). Catalysed by galactosylgalactosylglucosylceramide beta-D-acetylgalactosaminyltransferase: B3GALNT1 (103081769), 103082553.
- Gal-TypeIIA glycolipid => Type IIIH glycolipid. GDP-L-fucose + Gal-TypeIIA glycolipid <=> GDP + Type IIIH glycolipid (R06031, EC 2.4.1.69). Catalysed by galactoside 2-L-fucosyltransferase 1/2: FUT2, FUT1.
- nLc8Cer => (Gal)4 (Glc)1 (GlcNAc)3 (LFuc)1 (Cer)1. GDP-L-fucose + nLc8Cer <=> GDP + G00084 (R06039, EC 2.4.1.152, 2.4.1.65, 2.4.1.-). Catalysed by galactoside 3(4)-fucosyltransferase 3: FUT3; 4-galactosyl-N-acetylglucosaminide 3-alpha-L-fucosyltransferase: FUT9; galactoside alpha-1,3-fucosyltransferase 4: FUT4.
- (Gal)4 (Glc)1 (GlcNAc)3 (LFuc)1 (Cer)1 => (Gal)4 (Glc)1 (GlcNAc)3 (LFuc)2 (Cer)1. GDP-L-fucose + G00084 <=> GDP + G00085 (R06222, EC 2.4.1.152, 2.4.1.65, 2.4.1.-). Catalysed by galactoside 3(4)-fucosyltransferase 3: FUT3; 4-galactosyl-N-acetylglucosaminide 3-alpha-L-fucosyltransferase: FUT9; galactoside alpha-1,3-fucosyltransferase 4: FUT4.
- (Gal)4 (Glc)1 (GlcNAc)3 (LFuc)2 (Cer)1 => (Gal)4 (Glc)1 (GlcNAc)3 (LFuc)3 (Cer)1. GDP-L-fucose + G00085 <=> GDP + G00086 (R06224, EC 2.4.1.152, 2.4.1.65, 2.4.1.-). Catalysed by galactoside 3(4)-fucosyltransferase 3: FUT3; 4-galactosyl-N-acetylglucosaminide 3-alpha-L-fucosyltransferase: FUT9; galactoside alpha-1,3-fucosyltransferase 4: FUT4.
- (Gal)4 (GalNAc)1 (Glc)1 (GlcNAc)2 (LFuc)1 (Cer)1 => (Gal)4 (GalNAc)1 (Glc)1 (GlcNAc)2 (LFuc)2 (Cer)1. GDP-L-fucose + G00073 <=> GDP + G00074 (R06041, EC 2.4.1.69). Catalysed by galactoside 2-L-fucosyltransferase 1/2: FUT2, FUT1.
- GDP-L-fucose + iso-nLc8Cer <=> GDP + Monofucosyllactoisooctaosylceramide (R06085, EC 2.4.1.69). Catalysed by galactoside 2-L-fucosyltransferase 1/2: FUT2, FUT1.
- GDP-L-fucose + Monofucosyllactoisooctaosylceramide <=> GDP + G00079 (R06086, EC 2.4.1.69). Catalysed by galactoside 2-L-fucosyltransferase 1/2: FUT2, FUT1.
- GDP-L-fucose + iso-nLc8Cer <=> GDP + Monofucosyllactoisooctaosylceramide (R06089, EC 2.4.1.69). Catalysed by galactoside 2-L-fucosyltransferase 1/2: FUT2, FUT1.
- GDP-L-fucose + Monofucosyllactoisooctaosylceramide <=> GDP + G00079 (R06090, EC 2.4.1.69). Catalysed by galactoside 2-L-fucosyltransferase 1/2: FUT2, FUT1.

Modules complete in this genome:
- Glycosphingolipid biosynthesis, lacto-series, LacCer => Lc4Cer (M00070)
- Glycosphingolipid biosynthesis, neolacto-series, LacCer => nLc4Cer (M00071)
